# Protein biosynthesis > organelle machinery > mitochondrial ribosome > small ribosomal subunit proteome

Organism: Citrus clementina
Source: MapMan bin assignment (PLAZA 5.0)

Protein biosynthesis > organelle machinery > mitochondrial ribosome > small ribosomal subunit proteome > component mtRPS2 (1):
LOC18050221

Protein biosynthesis > organelle machinery > mitochondrial ribosome > small ribosomal subunit proteome > component mtRPS13 or psRPS13 (2):
- LOC18040159 (30S ribosomal protein S13, chloroplastic)
- LOC18046040 (small ribosomal subunit protein S13, mitochondrial)

Protein biosynthesis > organelle machinery > mitochondrial ribosome > small ribosomal subunit proteome > component mtRPS14 (1):
LOC18049110

Protein biosynthesis > organelle machinery > mitochondrial ribosome > small ribosomal subunit proteome > component mtRPS15 (1):
- LOC18035934 (rho GTPase-activating protein gacU)

Protein biosynthesis > organelle machinery > mitochondrial ribosome > small ribosomal subunit proteome > component mtRPS16 (1):
LOC18039149

Protein biosynthesis > organelle machinery > mitochondrial ribosome > small ribosomal subunit proteome > component mtRPS17 (2):
LOC18055875, LOC18031977

Protein biosynthesis > organelle machinery > mitochondrial ribosome > small ribosomal subunit proteome > component mtRPS18 (1):
LOC18034586

Protein biosynthesis > organelle machinery > mitochondrial ribosome > small ribosomal subunit proteome > component mtRPS19 (1):
- Ciclev10002977m.g

Protein biosynthesis > organelle machinery > mitochondrial ribosome > small ribosomal subunit proteome > component mtRPS21 or psRPS21 (2):
LOC18047730, LOC18052613

Protein biosynthesis > organelle machinery > mitochondrial ribosome > small ribosomal subunit proteome > component mtRPS5 (1):
- LOC18044585 (uncharacterized LOC18044585)

Protein biosynthesis > organelle machinery > mitochondrial ribosome > small ribosomal subunit proteome > component mtRPS6 (1):
LOC18054311

Protein biosynthesis > organelle machinery > mitochondrial ribosome > small ribosomal subunit proteome > component mtRPS9 (1):
- LOC18032018 (37S ribosomal protein S9, mitochondrial)

Protein biosynthesis > organelle machinery > mitochondrial ribosome > small ribosomal subunit proteome > component mtRPS11 (1):
LOC18051812

Identifier: 17.7.1.2
Parent bin: Protein biosynthesis > organelle machinery > mitochondrial ribosome
Child terms with annotated genes: Protein biosynthesis > organelle machinery > mitochondrial ribosome > small ribosomal subunit proteome > component mtRPS2 (1); Protein biosynthesis > organelle machinery > mitochondrial ribosome > small ribosomal subunit proteome > component mtRPS13 or psRPS13 (2); Protein biosynthesis > organelle machinery > mitochondrial ribosome > small ribosomal subunit proteome > component mtRPS14 (1); Protein biosynthesis > organelle machinery > mitochondrial ribosome > small ribosomal subunit proteome > component mtRPS15 (1); Protein biosynthesis > organelle machinery > mitochondrial ribosome > small ribosomal subunit proteome > component mtRPS16 (1); Protein biosynthesis > organelle machinery > mitochondrial ribosome > small ribosomal subunit proteome > component mtRPS17 (2); Protein biosynthesis > organelle machinery > mitochondrial ribosome > small ribosomal subunit proteome > component mtRPS18 (1); Protein biosynthesis > organelle machinery > mitochondrial ribosome > small ribosomal subunit proteome > component mtRPS19 (1); Protein biosynthesis > organelle machinery > mitochondrial ribosome > small ribosomal subunit proteome > component mtRPS21 or psRPS21 (2); Protein biosynthesis > organelle machinery > mitochondrial ribosome > small ribosomal subunit proteome > component mtRPS5 (1); Protein biosynthesis > organelle machinery > mitochondrial ribosome > small ribosomal subunit proteome > component mtRPS6 (1); Protein biosynthesis > organelle machinery > mitochondrial ribosome > small ribosomal subunit proteome > component mtRPS9 (1); Protein biosynthesis > organelle machinery > mitochondrial ribosome > small ribosomal subunit proteome > component mtRPS11 (1)
